Biotin biosynthesis in Kaistella carnis

Class: Cofactor biosynthesis. Proteins placed by automatic annotation (unreviewed entries).

Sub-pathway: biotin from 7,8-diaminononanoate
Step 2 of 2: biotin synthase (EC 2.8.1.6). Genes: bioB (EIB73_04105, A0A3G8XFX9)
  (4R,5S)-dethiobiotin + (sulfur carrier)-SH + 2 reduced [2Fe-2S]-[ferredoxin] + 2 S-adenosyl-L-methionine = (sulfur carrier)-H + biotin + 2 5'-deoxyadenosine + 2 L-methionine + 2 oxidized [2Fe-2S]-[ferredoxin] [RHEA:22060]
